Organism: Physcomitrium patens
Source: MapMan bin assignment (MapMan 3, cosmoss V1.6)

Genes assigned to this bin (192):
Pp1s101_120V6.1 Pp1s101_166V6.1 Pp1s10_129V6.1 Pp1s10_152V6.1 Pp1s10_152V6.2 Pp1s10_152V6.3 Pp1s10_326V6.1 Pp1s112_139V6.1 Pp1s114_145V6.1 Pp1s117_170V6.1 Pp1s117_181V6.1 Pp1s118_70V6.1 Pp1s119_12V6.1 Pp1s11_111V6.3 Pp1s11_243V6.1 Pp1s11_307V6.1 Pp1s11_314V6.1 Pp1s11_60V6.1 Pp1s122_129V6.1 Pp1s124_28V6.1 Pp1s126_80V6.1 Pp1s127_27V6.1 Pp1s134_165V6.1 Pp1s135_24V6.1 Pp1s136_208V6.1
Pp1s136_209V6.1 Pp1s13_274V6.1 Pp1s13_275V6.1 Pp1s143_101V6.1 Pp1s143_36V6.1 Pp1s144_29V6.1 Pp1s147_121V6.1 Pp1s14_29V6.1 Pp1s157_16V6.1 Pp1s157_16V6.2 Pp1s15_447V6.1 Pp1s15_54V6.1 Pp1s165_138V6.1 Pp1s165_67V6.1 Pp1s166_108V6.1 Pp1s166_108V6.2 Pp1s166_108V6.3 Pp1s16_292V6.1 Pp1s16_412V6.1 Pp1s173_3V6.1 Pp1s177_53V6.1 Pp1s178_145V6.1 Pp1s17_105V6.1 Pp1s184_45V6.1 Pp1s184_45V6.2
Pp1s186_46V6.1 Pp1s18_20V6.1 Pp1s18_20V6.2 Pp1s18_75V6.1 Pp1s190_33V6.1 Pp1s197_88V6.1 Pp1s19_61V6.1 Pp1s19_69V6.1 Pp1s1_167V6.1 Pp1s1_167V6.2 Pp1s1_642V6.1 Pp1s201_129V6.1 Pp1s202_27V6.1 Pp1s204_138V6.1 Pp1s204_138V6.2 Pp1s204_138V6.3 Pp1s211_149V6.1 Pp1s212_24V6.1 Pp1s213_68V6.1 Pp1s215_60V6.1 Pp1s21_271V6.1 Pp1s223_124V6.1 Pp1s224_9V6.1 Pp1s227_112V6.1 Pp1s228_35V6.1
Pp1s228_41V6.1 Pp1s228_53V6.1 Pp1s22_229V6.1 Pp1s22_254V6.1 Pp1s235_70V6.1 Pp1s241_84V6.1 Pp1s244_62V6.1 Pp1s246_84V6.1 Pp1s249_30V6.1 Pp1s251_25V6.1 Pp1s257_5V6.1 Pp1s25_151V6.1 Pp1s25_346V6.1 Pp1s271_42V6.1 Pp1s271_81V6.1 Pp1s271_81V6.2 Pp1s277_88V6.1 Pp1s279_18V6.1 Pp1s280_13V6.1 Pp1s280_13V6.2 Pp1s286_6V6.1 Pp1s28_196V6.1 Pp1s28_226V6.1 Pp1s291_47V6.1 Pp1s297_1V6.1
Pp1s29_214V6.1 Pp1s2_535V6.1 Pp1s311_27V6.1 Pp1s311_65V6.1 Pp1s311_65V6.3 Pp1s313_65V6.1 Pp1s314_39V6.1 Pp1s317_19V6.1 Pp1s317_19V6.2 Pp1s317_19V6.3 Pp1s317_35V6.1 Pp1s317_35V6.2 Pp1s31_116V6.1 Pp1s323_30V6.1 Pp1s32_275V6.1 Pp1s32_350V6.1 Pp1s333_13V6.1 Pp1s333_13V6.2 Pp1s338_9V6.1 Pp1s339_2V6.1 Pp1s339_2V6.2 Pp1s33_316V6.1 Pp1s33_333V6.1 Pp1s342_36V6.1 Pp1s359_31V6.1
Pp1s359_31V6.2 Pp1s35_345V6.1 Pp1s35_345V6.2 Pp1s35_42V6.1 Pp1s363_10V6.1 Pp1s36_195V6.1 Pp1s374_6V6.1 Pp1s382_20V6.1 Pp1s387_14V6.1 Pp1s38_11V6.1 Pp1s391_72V6.1 Pp1s391_72V6.2 Pp1s391_72V6.3 Pp1s403_48V6.1 Pp1s416_16V6.1 Pp1s41_201V6.1 Pp1s41_25V6.1 Pp1s41_79V6.1 Pp1s43_165V6.1 Pp1s43_165V6.2 Pp1s45_204V6.1 Pp1s469_4V6.1 Pp1s469_4V6.2 Pp1s469_4V6.3 Pp1s46_194V6.1
Pp1s46_194V6.2 Pp1s479_10V6.1 Pp1s479_10V6.2 Pp1s47_245V6.1 Pp1s485_11V6.1 Pp1s488_12V6.1 Pp1s48_240V6.1 Pp1s48_69V6.1 Pp1s52_175V6.1 Pp1s53_24V6.1 Pp1s53_8V6.1 Pp1s54_134V6.1 Pp1s54_218V6.1 Pp1s54_233V6.1 Pp1s54_95V6.1 Pp1s58_127V6.1 Pp1s58_127V6.2 Pp1s62_14V6.1 Pp1s62_62V6.1 Pp1s63_205V6.1 Pp1s65_250V6.1 Pp1s68_173V6.1 Pp1s69_68V6.1 Pp1s69_68V6.2 Pp1s6_102V6.1
Pp1s6_102V6.2 Pp1s74_90V6.1 Pp1s79_150V6.1 Pp1s7_185V6.1 Pp1s7_222V6.1 Pp1s83_218V6.1 Pp1s84_45V6.1 Pp1s85_31V6.1 Pp1s88_119V6.1 Pp1s89_173V6.1 Pp1s91_133V6.1 Pp1s94_22V6.1 Pp1s94_22V6.2 Pp1s94_39V6.1 Pp1s94_54V6.1 Pp1s96_141V6.1 Pp1s9_247V6.1

MapMan bin: RNA > regulation of transcription > putative transcription regulator
Identifier: 27.3.67
Parent bin: RNA > regulation of transcription
